Organism: Crotalus adamanteus. Proteins placed by automatic annotation (unreviewed entries).

Sub-pathway: xanthine from guanine
Step 1 of 1: guanine deaminase (EC 3.5.4.3). Genes: J3SEH7
  guanine + H2O + H(+) = xanthine + NH4(+) [RHEA:14665]

Pathway: guanine degradation (purine metabolism) in Crotalus adamanteus.
